1,4-dihydroxy-2-naphthoate biosynthesis in Planktothrix rubescens CCAP 1459/22

Class: Quinol/quinone metabolism. Proteins placed by automatic annotation (unreviewed entries).

Sub-pathway: 1,4-dihydroxy-2-naphthoate from chorismate
Step 2 of 7: 2-succinyl-5-enolpyruvyl-6-hydroxy-3-cyclohexene-1-carboxylic-acid synthase (EC 2.2.1.9). Genes: menD (PLAN_30291, A0A6J7ZM69)
  isochorismate + 2-oxoglutarate + H(+) = 5-enolpyruvoyl-6-hydroxy-2-succinyl-cyclohex-3-ene-1-carboxylate + CO2 [RHEA:25593]
Step 3 of 7: 2-succinyl-6-hydroxy-2,4-cyclohexadiene-1-carboxylate synthase (EC 4.2.99.20). Genes: menH (PLAN_41089, A0A6J7ZQF0)
  5-enolpyruvoyl-6-hydroxy-2-succinyl-cyclohex-3-ene-1-carboxylate = (1R,6R)-6-hydroxy-2-succinyl-cyclohexa-2,4-diene-1-carboxylate + pyruvate [RHEA:25597]
Step 4 of 7: o-succinylbenzoate synthase (EC 4.2.1.113). Genes: menC (PLAN_41088, A0A6J7ZPI1)
  (1R,6R)-6-hydroxy-2-succinyl-cyclohexa-2,4-diene-1-carboxylate = 2-succinylbenzoate + H2O [RHEA:10196]
Step 6 of 7: 1,4-dihydroxy-2-naphthoyl-CoA synthase (EC 4.1.3.36). Genes: menB (PLAN_40200, A0A6J7ZIQ1)
  2-succinylbenzoyl-CoA + H(+) = 1,4-dihydroxy-2-naphthoyl-CoA + H2O [RHEA:26562]
Step 7 of 7: 1,4-dihydroxy-2-naphthoyl-CoA hydrolase (EC 3.1.2.28). Genes: PLAN_130181 (A0A6J7ZII4)
  1,4-dihydroxy-2-naphthoyl-CoA + H2O = 1,4-dihydroxy-2-naphthoate + CoA + H(+) [RHEA:26309]

Not placed at a step:
Other members. Genes: PLAN_20033 (A0A6J7ZJV2)
